Metabolic network metatlas_HumanGEM of Homo sapiens (Human): one group of reactions.

- (MAR07523): chondroitin sulfate C (GalNAc6S-GlcA) proteoglycan [Golgi apparatus] => chondroitin sulfate C (GalNAc6S-GlcA) proteoglycan [extracellular region]
- (MAR03825): aspartate [mitochondrion] + glutamate [cytoplasm] + H+ [mitochondrial membrane] => aspartate [cytoplasm] + glutamate [mitochondrion] + H+ [mitochondrion]. Genes: SLC25A12 or SLC25A13
- (MAR12098): Phytoceramide [cytoplasm] => Phytoceramide [Golgi apparatus]
- (MAR01659): ATP [cytoplasm] + choloyl-CoA [cytoplasm] + H2O [cytoplasm] => ADP [cytoplasm] + choloyl-CoA [peroxisome] + H+ [cytoplasm] + Pi [cytoplasm]. Genes: SLC6A8 or PNCK or SRPK3 or ABCD1 or BCAP31 or DUSP9 or IDH3G or L1CAM or PDZD4 or PLXNB3 or SSR4
- (MAR08438): dimethylglycine [cytoplasm] <=> dimethylglycine [mitochondrion]
- (MAR11483): 2-Methyl-3-Hydroxy-Butyrate [mitochondrion] => 2-Methyl-3-Hydroxy-Butyrate [cytoplasm]
- (MAR06127): HCO3- [extracellular region] + leukotriene C4 [cytoplasm] + S-glutathionyl-2-4-dinitrobenzene [extracellular region] <=> HCO3- [cytoplasm] + leukotriene C4 [extracellular region] + S-glutathionyl-2-4-dinitrobenzene [cytoplasm]. Genes: SLCO1B1
- (MAR01753): 3,7,24THCA [mitochondrion] => 3,7,24THCA [cytoplasm]
- (MAR08196): beta-GalNAc-globoside [lysosome] <=> beta-GalNAc-globoside [cytoplasm]
- (MAR02919): hexacosenoylcarnitine [endoplasmic reticulum] + L-carnitine [cytoplasm] <=> hexacosenoylcarnitine [cytoplasm] + L-carnitine [endoplasmic reticulum]. Genes: SLC22A5
- (MAR12116): D-galactosyl-N-acylsphingosine [cytoplasm] <=> D-galactosyl-N-acylsphingosine [nucleus]
- (MAR05750): homoserine [cytoplasm] + Na+ [extracellular region] + proline [extracellular region] => homoserine [extracellular region] + Na+ [cytoplasm] + proline [cytoplasm]. Genes: SLC7A6
- (MAR11318): H+ [extracellular region] <=> H+ [cytoplasm]
- (MAR03859): D-lactate [cytoplasm] + 2 ferricytochrome C [mitochondrion] => 2 ferrocytochrome C [mitochondrion] + 2 H+ [cytoplasm] + pyruvate [cytoplasm]. Genes: CYB5D1 or LDHD
- (MAR07812): dADP [cytoplasm] + dUDP [mitochondrion] <=> dADP [mitochondrion] + dUDP [cytoplasm]. Genes: SLC25A19
- (MAR09596): chloride [extracellular region] + lysine [extracellular region] + 2 Na+ [extracellular region] => chloride [cytoplasm] + lysine [cytoplasm] + 2 Na+ [cytoplasm]. Genes: SLC6A14 or SLC6A9
- (MAR06343): ADP [mitochondrion] + dUTP [cytoplasm] => ADP [cytoplasm] + dUTP [mitochondrion]. Genes: SLC25A19
- (MAR05102): glutamine [mitochondrion] + H+ [mitochondrial membrane] => glutamine [cytoplasm] + H+ [mitochondrion]
- (MAR08086): cAMP [Golgi apparatus] <=> cAMP [cytoplasm]
- (MAR12795): acid metabolite of nifedipine [extracellular region] <=> acid metabolite of nifedipine [cytoplasm]
- (MAR10853): H+ [extracellular region] + Leucyl-Tryptophan [extracellular region] <=> H+ [cytoplasm] + Leucyl-Tryptophan [cytoplasm]. Genes: SLC15A1 or SLC15A2
- (MAR08946): lignocerate [extracellular region] + Na+ [extracellular region] => lignocerate [cytoplasm] + Na+ [cytoplasm]. Genes: SLC27A1 or SLC27A4 or SLC27A6 or SLC27A3
- (MAR07914): 10-formyl-THF-glu(5) [mitochondrion] => 10-formyl-THF-glu(5) [cytoplasm]
- (MAR12330): ATP [cytoplasm] + 15-DMT or M-III, 15-O-desmethyl tacrolimus [cytoplasm] + H2O [cytoplasm] => ADP [cytoplasm] + 15-DMT or M-III, 15-O-desmethyl tacrolimus [extracellular region] + H+ [cytoplasm] + Pi [cytoplasm]
- (MAR08411): O2- [cytoplasm] <=> O2- [mitochondrion]
- (MAR08723): dopamine-3-O-sulfate [cytoplasm] => dopamine-3-O-sulfate [extracellular region]
- (MAR06335): ADP [mitochondrion] + dADP [cytoplasm] => ADP [cytoplasm] + dADP [mitochondrion]. Genes: SLC25A19
- (MAR05479): alanine [extracellular region] + cysteine [cytoplasm] <=> alanine [cytoplasm] + cysteine [extracellular region]. Genes: SLC7A5
- (MAR01906): acetylcholine [extracellular region] + HCO3- [cytoplasm] + S-glutathionyl-ethacrynic acid [cytoplasm] <=> acetylcholine [cytoplasm] + HCO3- [extracellular region] + S-glutathionyl-ethacrynic acid [extracellular region]. Genes: SLC7A9 or SLCO1A2 or SLCO1B3
- (MAR06502): Hexadecanedioyl Coenzyme A [endoplasmic reticulum] => Hexadecanedioyl Coenzyme A [peroxisome]. Genes: DBI
- (MAR08839): 1D-myo-inositol-1,3,4,5,6-pentakisphosphate [cytoplasm] <=> 1D-myo-inositol-1,3,4,5,6-pentakisphosphate [nucleus]
- (MAR12447): ATP [cytoplasm] + H2O [cytoplasm] + 6-hydroxy-fluvastatin [cytoplasm] => ADP [cytoplasm] + H+ [cytoplasm] + Pi [cytoplasm] + 6-hydroxy-fluvastatin [extracellular region]
- (MAR12013): 5-S-glutathionyl-L-dopa [cytoplasm] + ATP [cytoplasm] + H2O [cytoplasm] => 5-S-glutathionyl-L-dopa [extracellular region] + ADP [cytoplasm] + H+ [cytoplasm] + Pi [cytoplasm]. Genes: ABCC1 or RALBP1
- (MAR08862): uridine [cytoplasm] <=> uridine [nucleus]
- (MAR02638): L-carnitine [cytoplasm] + palmitoleoyl-carnitine [mitochondrion] <=> L-carnitine [mitochondrion] + palmitoleoyl-carnitine [cytoplasm]. Genes: SLC25A29 or SLC22A1 or SLC25A20 or SLC22A4 or SLC22A9
- (MAR01656): choloyl-CoA [peroxisome] <=> choloyl-CoA [cytoplasm]
- (MAR10834): H+ [extracellular region] + Histidyl-Methionyl-Glutamine [extracellular region] <=> H+ [cytoplasm] + Histidyl-Methionyl-Glutamine [cytoplasm]. Genes: SLC15A1 or SLC15A2
- (MAR05497): glutamine [extracellular region] + threonine [cytoplasm] <=> glutamine [cytoplasm] + threonine [extracellular region]. Genes: SLC7A10 or SLC7A5 or SLC3A2
- (MAR12942): cerivastatin-M31 [endoplasmic reticulum] <=> cerivastatin-M31 [cytoplasm]
- (MAR08929): D-proline [extracellular region] + H+ [extracellular region] => D-proline [cytoplasm] + H+ [cytoplasm]. Genes: SLC36A1
- (MAR02661): L-carnitine [cytoplasm] + octadecenoylcarnitine(7) [mitochondrion] <=> L-carnitine [mitochondrion] + octadecenoylcarnitine(7) [cytoplasm]. Genes: SLC25A29 or SLC22A1 or SLC25A20 or SLC22A4 or SLC22A9
- (MAR06194): HCO3- [extracellular region] + prostaglandin E3 [cytoplasm] + S-glutathionyl-2-4-dinitrobenzene [extracellular region] <=> HCO3- [cytoplasm] + prostaglandin E3 [extracellular region] + S-glutathionyl-2-4-dinitrobenzene [cytoplasm]. Genes: SLCO1B1
- (MAR12354): 2-hydroxy-R-ibuprofen [extracellular region] <=> 2-hydroxy-R-ibuprofen [cytoplasm]
- (MAR05788): Na+ [extracellular region] + phenylalanine [cytoplasm] + threonine [extracellular region] => Na+ [cytoplasm] + phenylalanine [extracellular region] + threonine [cytoplasm]. Genes: SLC7A6
- (MAR06226): GSH [extracellular region] + HCO3- [extracellular region] + prostaglandin B1 [cytoplasm] <=> GSH [cytoplasm] + HCO3- [cytoplasm] + prostaglandin B1 [extracellular region]. Genes: SLCO2A1
- (MAR01284): 10,11-dihydro-12-epi-LTB4 [cytoplasm] <=> 10,11-dihydro-12-epi-LTB4 [mitochondrion]
- (MAR07707): glyoxalate [peroxisome] <=> glyoxalate [cytoplasm]
- (MAR09991): H+ [extracellular region] + D-Arabitol [extracellular region] <=> H+ [cytoplasm] + D-Arabitol [cytoplasm]
- (MAR08769): alanine [cytoplasm] + GSH [cytoplasm] => (5-L-glutamyl)-L-amino acid [extracellular region] + cys-gly [extracellular region]. Genes: GGT1 or GGT2P or GGT5 or GGT6 or GGT7 or GGTLC1 or GGTLC2
- (MAR10849): H+ [extracellular region] + Leucyl-Leucyl-Tryptophan [extracellular region] <=> H+ [cytoplasm] + Leucyl-Leucyl-Tryptophan [cytoplasm]. Genes: SLC15A1 or SLC15A2
- (MAR08121): hexaglutamyl-folate(DHF) [cytoplasm] => hexaglutamyl-folate(DHF) [lysosome]
- (MAR12452): ATP [cytoplasm] + H2O [cytoplasm] + 7-beta-OH-gliclazide-glucuronide [cytoplasm] => ADP [cytoplasm] + H+ [cytoplasm] + Pi [cytoplasm] + 7-beta-OH-gliclazide-glucuronide [extracellular region]
- (MAR07596): alkyl-glycerone-3-phosphate [peroxisome] <=> alkyl-glycerone-3-phosphate [cytoplasm]
- (MAR06131): estrone 3-sulfate [extracellular region] + HCO3- [cytoplasm] + S-glutathionyl-2-4-dinitrobenzene [cytoplasm] <=> estrone 3-sulfate [cytoplasm] + HCO3- [extracellular region] + S-glutathionyl-2-4-dinitrobenzene [extracellular region]. Genes: SLCO1B1
- (MAR04868): malate [cytoplasm] + sulfite [mitochondrion] <=> malate [mitochondrion] + sulfite [cytoplasm]. Genes: SLC25A10
- (MAR09591): alanine [extracellular region] + chloride [extracellular region] + 2 Na+ [extracellular region] => alanine [cytoplasm] + chloride [cytoplasm] + 2 Na+ [cytoplasm]. Genes: SLC6A14 or SLC6A9
- (MAR09782): mead acid [lysosome] => mead acid [cytoplasm]
- (MAR02388): chloride [extracellular region] + Na+ [extracellular region] + taurine [extracellular region] => chloride [cytoplasm] + Na+ [cytoplasm] + taurine [cytoplasm]. Genes: SLC6A6
- (MAR06377): cysteine [extracellular region] + Na+ [extracellular region] => cysteine [cytoplasm] + Na+ [cytoplasm]. Genes: SLC38A4 or SLC6A14 or SLC6A15 or SLC6A19 or SLC1A5 or SLC1A4
- (MAR07454): keratan sulfate II (core 2-linked) [extracellular region] => keratan sulfate II (core 2-linked) [lysosome]
- (MAR09771): DPA [lysosome] => DPA [cytoplasm]
- (MAR04684): H+ [mitochondrial membrane] + phenylacetaldehyde [cytoplasm] => H+ [mitochondrion] + phenylacetaldehyde [mitochondrion]
- (MAR12729): ATP [cytoplasm] + H2O [cytoplasm] + glucuronide-conjugate of 3-methoxy-acetaminophen [cytoplasm] => ADP [cytoplasm] + H+ [cytoplasm] + Pi [cytoplasm] + glucuronide-conjugate of 3-methoxy-acetaminophen [extracellular region]
- (MAR00112): docosahexaenoylcarnitine [cytoplasm] <=> docosahexaenoylcarnitine [mitochondrion]
- (MAR05240): LDL [endoplasmic reticulum] => LDL [extracellular region]
- (MAR00155): butyrate [extracellular region] <=> butyrate [cytoplasm]. Genes: CD36 or FABP4 or FABP5 or FABP6 or FABP7 or FABP9 or FABP3 or FABP2 or FABP1 or FABP12 or SLC27A1 or SLC27A4 or SLC27A6 or SLC27A3
- (MAR12422): 6-beta-OH-gliclazide-glucuronide [extracellular region] <=> 6-beta-OH-gliclazide-glucuronide [cytoplasm]
- (MAR02616): L-carnitine [cytoplasm] + tetradecenoylcarnitine(7) [mitochondrion] <=> L-carnitine [mitochondrion] + tetradecenoylcarnitine(7) [cytoplasm]. Genes: SLC25A29 or SLC22A1 or SLC25A20 or SLC22A4 or SLC22A9
- (MAR12814): pitavastatin-lactone [extracellular region] <=> pitavastatin-lactone [cytoplasm]
- (MAR05875): histidine [cytoplasm] + leucine [extracellular region] + Na+ [extracellular region] => histidine [extracellular region] + leucine [cytoplasm] + Na+ [cytoplasm]. Genes: SLC7A6
- (MAR01444): ATP [cytoplasm] + H2O [cytoplasm] + K+ [extracellular region] => ADP [cytoplasm] + H+ [extracellular region] + K+ [cytoplasm] + Pi [cytoplasm]. Genes: ATP4A and ATP4B
- (MAR05855): histidine [cytoplasm] + Na+ [extracellular region] + tryptophan [extracellular region] => histidine [extracellular region] + Na+ [cytoplasm] + tryptophan [cytoplasm]. Genes: SLC7A6
- (MAR12974): pitavastatin-lactone [endoplasmic reticulum] <=> pitavastatin-lactone [cytoplasm]
- (MAR09743): (13Z,16Z)-docosadienoic acid [lysosome] => (13Z,16Z)-docosadienoic acid [cytoplasm]
- (MAR05583): arginine [extracellular region] + histidine [cytoplasm] <=> arginine [cytoplasm] + histidine [extracellular region]. Genes: SLC7A5 or SLC7A6
- (MAR04905): ATP [cytoplasm] + Pi [mitochondrion] => ATP [mitochondrion] + Pi [cytoplasm]
- (MAR11286): Cholesteryl Arachidonate, Cholesterol-Ester (20:4, Delta 5,8,11,14) [lysosome] <=> Cholesteryl Arachidonate, Cholesterol-Ester (20:4, Delta 5,8,11,14) [cytoplasm]
- (MAR01728/MAR07441): TAG-VLDL pool [extracellular region] <=> TAG-VLDL pool [cytoplasm]
- (MAR05588): glutamine [cytoplasm] + glycine [extracellular region] + Na+ [extracellular region] => glutamine [extracellular region] + glycine [cytoplasm] + Na+ [cytoplasm]. Genes: SLC7A5 or SLC7A6
- (MAR10825): H+ [extracellular region] + Histidyl-Glutamyl-Glutamine [extracellular region] <=> H+ [cytoplasm] + Histidyl-Glutamyl-Glutamine [cytoplasm]. Genes: SLC15A1 or SLC15A2
- (MAR10384): L-pipecolate [extracellular region] + Na+ [extracellular region] <=> L-pipecolate [cytoplasm] + Na+ [cytoplasm]
- (MAR10379): chloride [extracellular region] + L-cysteate [extracellular region] + 2 Na+ [extracellular region] <=> chloride [cytoplasm] + L-cysteate [cytoplasm] + 2 Na+ [cytoplasm]
- (MAR11960): selenomethionine [extracellular region] <=> selenomethionine [cytoplasm]
- (MAR10015): 3alpha,12alpha-dihydroxy-5beta-cholanate [extracellular region] + HCO3- [cytoplasm] <=> 3alpha,12alpha-dihydroxy-5beta-cholanate [cytoplasm] + HCO3- [extracellular region]
- (MAR02564): EPA [cytoplasm] <=> EPA [nucleus]
- (MAR01795): (5Z,8Z,11Z,14Z,17Z)-eicosapentaenoyl-CoA [peroxisome] <=> (5Z,8Z,11Z,14Z,17Z)-eicosapentaenoyl-CoA [cytoplasm]
- (MAR00798): sphingosine [lysosome] <=> sphingosine [cytoplasm]
- (MAR02892): arachidonyl-carnitine [endoplasmic reticulum] + L-carnitine [cytoplasm] <=> arachidonyl-carnitine [cytoplasm] + L-carnitine [endoplasmic reticulum]. Genes: SLC22A5
- (MAR12410): ATP [cytoplasm] + H2O [cytoplasm] + 5,6-epoxy-3-alpha-iso-pravastatin [cytoplasm] => ADP [cytoplasm] + H+ [cytoplasm] + Pi [cytoplasm] + 5,6-epoxy-3-alpha-iso-pravastatin [extracellular region]. Genes: ABCC2 or ABCB11 or ABCG2
- (MAR10822): H+ [extracellular region] + Histidyl-Cystyl-Cysteine [extracellular region] <=> H+ [cytoplasm] + Histidyl-Cystyl-Cysteine [cytoplasm]. Genes: SLC15A1 or SLC15A2
- (MAR11490): 2-Methyl-3-Hydroxy-Valerate [cytoplasm] => 2-Methyl-3-Hydroxy-Valerate [extracellular region]
- (MAR05622): glutamine [extracellular region] + Na+ [extracellular region] + phenylalanine [cytoplasm] => glutamine [cytoplasm] + Na+ [cytoplasm] + phenylalanine [extracellular region]. Genes: SLC7A5 or SLC7A6
- (MAR08164): disialylgalactosylgloboside [extracellular region] <=> disialylgalactosylgloboside [cytoplasm]
- (MAR06146): HCO3- [extracellular region] + S-glutathionyl-2-4-dinitrobenzene [extracellular region] + thromboxane B2 [cytoplasm] <=> HCO3- [cytoplasm] + S-glutathionyl-2-4-dinitrobenzene [cytoplasm] + thromboxane B2 [extracellular region]. Genes: SLCO1B1
- (MAR07734): choline [extracellular region] + Na+ [extracellular region] => choline [cytoplasm] + Na+ [cytoplasm]. Genes: SLC5A7
- (MAR02471): L-carnitine [endoplasmic reticulum] + linoleate [cytoplasm] <=> L-carnitine [cytoplasm] + linoleate [endoplasmic reticulum]
- (MAR12088): H+ [extracellular region] + nitrite [extracellular region] <=> H+ [cytoplasm] + nitrite [cytoplasm]
- (MAR00388): 10,13,16,19-docosatetraenoic acid [extracellular region] => 10,13,16,19-docosatetraenoic acid [cytoplasm]. Genes: CD36 or FABP4 or FABP5 or FABP6 or FABP7 or FABP9 or FABP3 or FABP2 or FABP1 or FABP12 or SLC27A1 or SLC27A4 or SLC27A6 or SLC27A3
- (MAR08365): acetone [cytoplasm] + H+ [mitochondrial membrane] => acetone [mitochondrion] + H+ [mitochondrion]. Genes: SLC16A1
- (MAR11834): 12-hydroxy-arachidonate [endoplasmic reticulum] + ATP [endoplasmic reticulum] + H2O [endoplasmic reticulum] => 12-hydroxy-arachidonate [cytoplasm] + ADP [endoplasmic reticulum] + H+ [endoplasmic reticulum] + Pi [endoplasmic reticulum]
- (MAR12788): ATP [cytoplasm] + H2O [cytoplasm] + acetaminophen-mercapturate-conjugate/N-acetyl-cysteine-acetaminophen [extracellular region] => ADP [cytoplasm] + H+ [cytoplasm] + Pi [cytoplasm] + acetaminophen-mercapturate-conjugate/N-acetyl-cysteine-acetaminophen [cytoplasm]. Genes: ABCC3
- (MAR02082): estrone-3,4-quinone [peroxisome] <=> estrone-3,4-quinone [cytoplasm]
- (MAR10165): 15(S)-HETrE [cytoplasm] + ATP [cytoplasm] + H2O [cytoplasm] => 15(S)-HETrE [extracellular region] + ADP [cytoplasm] + H+ [cytoplasm] + Pi [cytoplasm]
- (MAR09731): glycophosphatidylinositol-(GPI)-anchored-protein-precursor [extracellular region] <=> glycophosphatidylinositol-(GPI)-anchored-protein-precursor [cytoplasm]
- (MAR05052): glutamine [lysosome] => glutamine [cytoplasm]. Genes: SLC36A1
- (MAR05349): 2-oxobutyrate [mitochondrion] + H+ [mitochondrial membrane] => 2-oxobutyrate [cytoplasm] + H+ [mitochondrion]. Genes: SLC16A1 or SLC16A7 or SLC16A8 or SLC16A3 or SLC16A6 or SLC16A4 or SLC16A5
- (MAR08279): nLc5Cer [Golgi apparatus] + UDP-galactose [Golgi apparatus] => H+ [Golgi apparatus] + nLc6Cer [cytoplasm] + UDP [Golgi apparatus]. Genes: B3GNT3
- (MAR12876): 12-HT or M-VI, 12-hydroxy tacrolimus [endoplasmic reticulum] <=> 12-HT or M-VI, 12-hydroxy tacrolimus [cytoplasm]
- (MAR05054): histidine [lysosome] => histidine [cytoplasm]. Genes: SLC36A1
- (MAR01886): chenodiol [extracellular region] + glutathionyl-leukotriene C4 [cytoplasm] + HCO3- [cytoplasm] <=> chenodiol [cytoplasm] + glutathionyl-leukotriene C4 [extracellular region] + HCO3- [extracellular region]. Genes: SLC7A9 or SLCO1A2 or SLCO1B3
- (MAR05203): apoB100 [cytoplasm] => apoB100 [endoplasmic reticulum]
- (MAR07117): bromobenzene [extracellular region] => bromobenzene [cytoplasm]
- (MAR00202): (9E)-tetradecenoic acid [cytoplasm] + ATP [cytoplasm] + H2O [cytoplasm] => (9E)-tetradecenoic acid [extracellular region] + ADP [cytoplasm] + H+ [cytoplasm] + Pi [cytoplasm]. Genes: ABCA1
- (MAR06047): (R)-3-hydroxybutanoate [extracellular region] + acetoacetate [cytoplasm] <=> (R)-3-hydroxybutanoate [cytoplasm] + acetoacetate [extracellular region]. Genes: SLC16A1 or SLC16A7 or SLC16A8 or SLC16A3 or SLC16A6 or SLC16A4 or SLC16A5
- (MAR05903): arginine [cytoplasm] + isoleucine [extracellular region] + Na+ [extracellular region] => arginine [extracellular region] + isoleucine [cytoplasm] + Na+ [cytoplasm]. Genes: SLC7A6
- (MAR00391): 10,13,16,19-docosatetraenoic acid [cytoplasm] + ATP [cytoplasm] + H2O [cytoplasm] => 10,13,16,19-docosatetraenoic acid [extracellular region] + ADP [cytoplasm] + H+ [cytoplasm] + Pi [cytoplasm]. Genes: ABCA1
- (MAR04434): HCO3- [extracellular region] + histamine [cytoplasm] + S-glutathionyl-2-4-dinitrobenzene [extracellular region] <=> HCO3- [cytoplasm] + histamine [extracellular region] + S-glutathionyl-2-4-dinitrobenzene [cytoplasm]. Genes: SLCO1A2 and SLCO1B3
- (MAR07780): NADPH [cytoplasm] => NADPH [endoplasmic reticulum]
- (MAR01925): cholesterol-STAR [cytoplasm] <=> cholesterol-STAR [mitochondrion]
- (MAR11590): ATP [cytoplasm] + H2O [cytoplasm] + 2-Stearoylglycerophosphocholine [cytoplasm] => ADP [cytoplasm] + H+ [cytoplasm] + Pi [cytoplasm] + 2-Stearoylglycerophosphocholine [extracellular region]. Genes: ABCA1 or ABCB4 or ATP10A or ATP8B1 or ATP8B2
- (MAR12934): AM4N9 (cyclosporine) [endoplasmic reticulum] <=> AM4N9 (cyclosporine) [cytoplasm]
- (MAR05956): alanine [cytoplasm] + histidine [extracellular region] => alanine [extracellular region] + histidine [cytoplasm]. Genes: SLC7A9 and SLC3A1 and SLC7A6
- (MAR12102): sphingosine [cytoplasm] <=> sphingosine [nucleus]
- (MAR06618): H+ [mitochondrial membrane] + thioredoxin [cytoplasm] => H+ [mitochondrion] + thioredoxin [mitochondrion]
- (MAR04753/MAR11264): L-octanoylcarnitine [extracellular region] <=> L-octanoylcarnitine [cytoplasm]
- (MAR12894): 3'-S-hydroxy-pravastatin [endoplasmic reticulum] <=> 3'-S-hydroxy-pravastatin [cytoplasm]
- (MAR05471): glycine [extracellular region] + homoserine [cytoplasm] <=> glycine [cytoplasm] + homoserine [extracellular region]. Genes: SLC7A5
- (MAR06276): cis-aconitate [cytoplasm] + citrate [mitochondrion] <=> cis-aconitate [mitochondrion] + citrate [cytoplasm]. Genes: SLC25A1
- (MAR12997): 1'-OH-midazolam [endoplasmic reticulum] <=> 1'-OH-midazolam [cytoplasm]
- (MAR02853): docosenoylcarnitine [endoplasmic reticulum] + L-carnitine [cytoplasm] <=> docosenoylcarnitine [cytoplasm] + L-carnitine [endoplasmic reticulum]. Genes: SLC22A5
- (MAR12235): HCO3- [extracellular region] + Glycocholic acid 3-sulfate [cytoplasm] <=> HCO3- [cytoplasm] + Glycocholic acid 3-sulfate [extracellular region]. Genes: SLCO1B3 or SLCO1B1
- (MAR11771): 17alpha-hydroxypregnenolone [cytoplasm] + ATP [cytoplasm] + H2O [cytoplasm] => 17alpha-hydroxypregnenolone [extracellular region] + ADP [cytoplasm] + H+ [cytoplasm] + Pi [cytoplasm]. Genes: ABCB1
- (MAR10946): H+ [extracellular region] + Tryptophanyl-Prolyl-Glycine [extracellular region] <=> H+ [cytoplasm] + Tryptophanyl-Prolyl-Glycine [cytoplasm]. Genes: SLC15A1 or SLC15A2
- (MAR10775): H+ [extracellular region] + Aspartyl-Asparaginyl-Glutamate [extracellular region] <=> H+ [cytoplasm] + Aspartyl-Asparaginyl-Glutamate [cytoplasm]. Genes: SLC15A1 or SLC15A2
- (MAR07849): dGTP [cytoplasm] + dUDP [mitochondrion] => dGTP [mitochondrion] + dUDP [cytoplasm]. Genes: SLC25A19
- (MAR13023): fluvastatin [endoplasmic reticulum] <=> fluvastatin [cytoplasm]
- (MAR05832): alanine [extracellular region] + lysine [cytoplasm] + Na+ [extracellular region] => alanine [cytoplasm] + lysine [extracellular region] + Na+ [cytoplasm]. Genes: SLC7A6
- (MAR05459): glutamine [extracellular region] + glycine [cytoplasm] <=> glutamine [cytoplasm] + glycine [extracellular region]. Genes: SLC7A5
- (MAR12820): HCO3- [extracellular region] + pitavastatin [cytoplasm] <=> HCO3- [cytoplasm] + pitavastatin [extracellular region]. Genes: SLCO1A2 or SLCO2B1
- (MAR05558): asparagine [extracellular region] + leucine [cytoplasm] <=> asparagine [cytoplasm] + leucine [extracellular region]. Genes: SLC7A5
- (MAR05595): glycine [extracellular region] + leucine [cytoplasm] + Na+ [extracellular region] => glycine [cytoplasm] + leucine [extracellular region] + Na+ [cytoplasm]. Genes: SLC7A5 or SLC7A6
- (MAR07785): ATP [peroxisome] <=> ATP [cytoplasm]
- (MAR11677): 1-Palmitoylglycerophosphocholine [extracellular region] => 1-Palmitoylglycerophosphocholine [cytoplasm]
- (MAR10778): H+ [extracellular region] + Aspartyl-Glutamyl-Tryptophan [extracellular region] <=> H+ [cytoplasm] + Aspartyl-Glutamyl-Tryptophan [cytoplasm]. Genes: SLC15A1 or SLC15A2
- (MAR10943): H+ [extracellular region] + Tryptophanyl-Methionyl-Arginine [extracellular region] <=> H+ [cytoplasm] + Tryptophanyl-Methionyl-Arginine [cytoplasm]. Genes: SLC15A1 or SLC15A2
- (MAR08718): 13-cis-retinoyl-glucuronide [cytoplasm] => 13-cis-retinoyl-glucuronide [extracellular region]
- (MAR10924): H+ [extracellular region] + Threonyl-Seryl-Arginine [extracellular region] <=> H+ [cytoplasm] + Threonyl-Seryl-Arginine [cytoplasm]. Genes: SLC15A1 or SLC15A2
- (MAR05883): arginine [cytoplasm] + asparagine [extracellular region] + Na+ [extracellular region] => arginine [extracellular region] + asparagine [cytoplasm] + Na+ [cytoplasm]. Genes: SLC7A6
- (MAR09668): glcnac-alpha-1,4-core 2 [Golgi apparatus] <=> glcnac-alpha-1,4-core 2 [cytoplasm]
- (MAR05077): alanine [extracellular region] => alanine [cytoplasm]. Genes: (SLC3A2 and SLC7A8) or SLC7A10 or SLC7A1 or SLC7A2 or SLC7A3 or SLC7A5 or SLC43A1 or SLC43A2 or SLC36A1 or SLC7A7
- (MAR03007): H+ [peroxisome] + L-lactate [peroxisome] <=> H+ [cytoplasm] + L-lactate [cytoplasm]. Genes: SLC16A1
- (MAR01791): H+ [mitochondrial membrane] + thiamin [cytoplasm] => H+ [mitochondrion] + thiamin [mitochondrion]
- (MAR07835): dTTP [cytoplasm] + dUDP [mitochondrion] => dTTP [mitochondrion] + dUDP [cytoplasm]. Genes: SLC25A19
- (MAR12949): fluvastatin-CoA form [peroxisome] <=> fluvastatin-CoA form [cytoplasm]
- (MAR12752): ibuprofen-S [extracellular region] <=> ibuprofen-S [cytoplasm]
- (MAR09656): 4-hydroxyretinoic acid [extracellular region] <=> 4-hydroxyretinoic acid [cytoplasm]
- (MAR11738): ATP [cytoplasm] + H2O [cytoplasm] + 7Z,10Z-Hexadecadienoic Acid [cytoplasm] => ADP [cytoplasm] + H+ [cytoplasm] + Pi [cytoplasm] + 7Z,10Z-Hexadecadienoic Acid [extracellular region]
- (MAR11704): ATP [cytoplasm] + H2O [cytoplasm] + Sm (D18:1/16:1), Sphingomyelin [cytoplasm] => ADP [cytoplasm] + H+ [cytoplasm] + Pi [cytoplasm] + Sm (D18:1/16:1), Sphingomyelin [extracellular region]. Genes: ABCC1 or ABCB1
- (MAR06340): ATP [mitochondrion] + dUTP [cytoplasm] => ATP [cytoplasm] + dUTP [mitochondrion]. Genes: SLC25A19
- (MAR05869): cysteine [extracellular region] + Na+ [extracellular region] + ornithine [cytoplasm] => cysteine [cytoplasm] + Na+ [cytoplasm] + ornithine [extracellular region]. Genes: SLC7A6
- (MAR05677): glycine [cytoplasm] + Na+ [extracellular region] + phenylalanine [extracellular region] => glycine [extracellular region] + Na+ [cytoplasm] + phenylalanine [cytoplasm]. Genes: SLC7A6
- (MAR05851): citrulline [cytoplasm] + methionine [extracellular region] + Na+ [extracellular region] => citrulline [extracellular region] + methionine [cytoplasm] + Na+ [cytoplasm]. Genes: SLC7A6
- (MAR01452): heptadecanoylcarnitine [cytoplasm] <=> heptadecanoylcarnitine [mitochondrion]. Genes: SLC25A20
- (MAR08079): 2-methylcitrate [extracellular region] <=> 2-methylcitrate [cytoplasm]
- (MAR07633): 2 ATP [cytoplasm] + 2 H2O [cytoplasm] + 3 histamine [cytoplasm] => 2 ADP [cytoplasm] + 2 H+ [cytoplasm] + 3 histamine [extracellular region] + 2 Pi [cytoplasm]. Genes: SLC18A1 or SLC18A2
- (MAR12408): 3-keto-5,6,-dihydroxy-pravastatin [extracellular region] <=> 3-keto-5,6,-dihydroxy-pravastatin [cytoplasm]
- (MAR10104): ATP [cytoplasm] + H2O [cytoplasm] + murideoxycholic acid [cytoplasm] => ADP [cytoplasm] + H+ [cytoplasm] + Pi [cytoplasm] + murideoxycholic acid [extracellular region]. Genes: ABCB11 or ABCC3
- (MAR02412): (4Z,7Z,10Z,13Z,16Z)-docosapentaenoyl-CoA [peroxisome] <=> (4Z,7Z,10Z,13Z,16Z)-docosapentaenoyl-CoA [cytoplasm]
- (MAR06332): ATP [mitochondrion] + dADP [cytoplasm] => ATP [cytoplasm] + dADP [mitochondrion]. Genes: SLC25A19
- (MAR09628): GSSG [endoplasmic reticulum] <=> GSSG [cytoplasm]
- (MAR09752): (9Z,12Z,15Z,18Z,21Z)-TPA [lysosome] => (9Z,12Z,15Z,18Z,21Z)-TPA [cytoplasm]
- (MAR11667): 1-Eicosenoylglycerophosphocholine (Delta 11) ,Sn1-Lpc (20:1) [extracellular region] => 1-Eicosenoylglycerophosphocholine (Delta 11) ,Sn1-Lpc (20:1) [cytoplasm]
- (MAR10955): H+ [extracellular region] + Tryptophanyl-Valyl-Aspartate [extracellular region] <=> H+ [cytoplasm] + Tryptophanyl-Valyl-Aspartate [cytoplasm]. Genes: SLC15A1 or SLC15A2
- (MAR02360): thioredoxin [cytoplasm] => thioredoxin [mitochondrion]
- (MAR12348): ATP [cytoplasm] + H2O [cytoplasm] + 2-hydroxy-atorvastatin-lactone-glucuronide [cytoplasm] => ADP [cytoplasm] + H+ [cytoplasm] + Pi [cytoplasm] + 2-hydroxy-atorvastatin-lactone-glucuronide [extracellular region]. Genes: ABCC2 or ABCB1
- (MAR12320): 1,4-Dihydroxy-midazolam [extracellular region] <=> 1,4-Dihydroxy-midazolam [cytoplasm]
- (MAR05324): methionine [extracellular region] + Na+ [extracellular region] => methionine [cytoplasm] + Na+ [cytoplasm]. Genes: SLC38A1 or SLC38A4 or SLC6A14 or SLC38A2 or SLC6A15 or SLC6A19 or SLC22A5
- (MAR08420): 2,6-dimethylheptanoyl-carnitine [extracellular region] <=> 2,6-dimethylheptanoyl-carnitine [cytoplasm]
- (MAR08942): eicosanoate [extracellular region] + Na+ [extracellular region] => eicosanoate [cytoplasm] + Na+ [cytoplasm]. Genes: SLC27A1 or SLC27A4 or SLC27A6 or SLC27A3
- (MAR00291): (13Z)-eicosenoic acid [cytoplasm] + ATP [cytoplasm] + H2O [cytoplasm] => (13Z)-eicosenoic acid [extracellular region] + ADP [cytoplasm] + H+ [cytoplasm] + Pi [cytoplasm]. Genes: ABCA1
- (MAR00917): UMP [cytoplasm] => UMP [Golgi apparatus]
- (MAR09886): 4-aminobutyrate [extracellular region] + chloride [extracellular region] + Na+ [extracellular region] <=> 4-aminobutyrate [cytoplasm] + chloride [cytoplasm] + Na+ [cytoplasm]. Genes: SLC6A12
- (MAR04367): 3-phospho-D-glycerate [cytoplasm] <=> 3-phospho-D-glycerate [mitochondrion]
- (MAR09995): Acetyl-Glycine [extracellular region] <=> Acetyl-Glycine [cytoplasm]
- (MAR09623): AKG [cytoplasm] + dehydroepiandrosterone sulfate [extracellular region] => AKG [extracellular region] + dehydroepiandrosterone sulfate [cytoplasm]. Genes: SLC22A7 or SLC22A11
- (MAR08364): acetone [extracellular region] + H+ [extracellular region] => acetone [cytoplasm] + H+ [cytoplasm]. Genes: SLC16A1 or SLC16A7 or SLC16A3
- (MAR07858): dUDP [cytoplasm] <=> dUDP [nucleus]
- (MAR12123): GD3 [cytoplasm] => GD3 [mitochondrion]
- (MAR05600): glycine [extracellular region] + homoserine [cytoplasm] + Na+ [extracellular region] => glycine [cytoplasm] + homoserine [extracellular region] + Na+ [cytoplasm]. Genes: SLC7A5 or SLC7A6
- (MAR10751): H+ [extracellular region] + Arginyl-Cystinyl-Glycine [extracellular region] <=> H+ [cytoplasm] + Arginyl-Cystinyl-Glycine [cytoplasm]. Genes: SLC15A1 or SLC15A2
- (MAR06115): HCO3- [extracellular region] + S-glutathionyl-2-4-dinitrobenzene [extracellular region] + triiodothyronine [cytoplasm] <=> HCO3- [cytoplasm] + S-glutathionyl-2-4-dinitrobenzene [cytoplasm] + triiodothyronine [extracellular region]. Genes: SLCO1A2 and SLCO1B3
- (MAR01386): glycine [lysosome] + H+ [lysosome] <=> glycine [cytoplasm] + H+ [cytoplasm]. Genes: SLC36A1
- (MAR09616): chloride [extracellular region] + glycine [extracellular region] + Na+ [extracellular region] => chloride [cytoplasm] + glycine [cytoplasm] + Na+ [cytoplasm]. Genes: SLC6A9 or SLC6A5
- (MAR05002): ribitol [extracellular region] <=> ribitol [cytoplasm]
- (MAR11507): Mevalonate-Lactone [cytoplasm] => Mevalonate-Lactone [extracellular region]
- (MAR05536): phenylalanine [extracellular region] + proline [cytoplasm] <=> phenylalanine [cytoplasm] + proline [extracellular region]. Genes: SLC7A5 or ABCA1
- (MAR12984): trans-lactone-fluvastatin [endoplasmic reticulum] <=> trans-lactone-fluvastatin [cytoplasm]
- (MAR05109): H+ [mitochondrial membrane] + leucine [cytoplasm] => H+ [mitochondrion] + leucine [mitochondrion]
- (MAR00339): ATP [cytoplasm] + H2O [cytoplasm] + nervonic acid [cytoplasm] => ADP [cytoplasm] + H+ [cytoplasm] + nervonic acid [extracellular region] + Pi [cytoplasm]. Genes: ABCA1
- (MAR08858): UDP [lysosome] <=> UDP [cytoplasm]
- (MAR08879): glycocholate [extracellular region] + HCO3- [cytoplasm] => glycocholate [cytoplasm] + HCO3- [extracellular region]. Genes: SLCO1A2 or SLCO1B3 or SLCO1B1
- (MAR07853): dATP [cytoplasm] + dGDP [mitochondrion] => dATP [mitochondrion] + dGDP [cytoplasm]. Genes: SLC25A19
- (MAR06297): isocitrate [cytoplasm] + PEP [mitochondrion] <=> isocitrate [mitochondrion] + PEP [cytoplasm]. Genes: SLC25A1
- (MAR11662): 1-Myristoylglycerophosphocholine [extracellular region] => 1-Myristoylglycerophosphocholine [cytoplasm]
- (MAR08798): phenylacetylglycine [extracellular region] <=> phenylacetylglycine [cytoplasm]
- (MAR03850): sarcosine [peroxisome] <=> sarcosine [cytoplasm]
- (MAR06240): GSH [extracellular region] + HCO3- [extracellular region] + prostaglandin I2 [cytoplasm] <=> GSH [cytoplasm] + HCO3- [cytoplasm] + prostaglandin I2 [extracellular region]. Genes: SLCO2A1
- (MAR09893): ATP [cytoplasm] + H2O [cytoplasm] + leukotriene C4 [extracellular region] => ADP [cytoplasm] + H+ [cytoplasm] + leukotriene C4 [cytoplasm] + Pi [cytoplasm]. Genes: ABCA8
- (MAR09650): coproporphyrin III [extracellular region] <=> coproporphyrin III [cytoplasm]
- (MAR13016): Losartan-E3174/ losartan-M6 [endoplasmic reticulum] <=> Losartan-E3174/ losartan-M6 [cytoplasm]
- (MAR07121): 4-(n-nitrosomethylamino)-1-(3-pyridyl)-1-butanone [extracellular region] => 4-(n-nitrosomethylamino)-1-(3-pyridyl)-1-butanone [cytoplasm]
- (MAR12725): ATP [cytoplasm] + H2O [cytoplasm] + fluvastatin [cytoplasm] => ADP [cytoplasm] + H+ [cytoplasm] + Pi [cytoplasm] + fluvastatin [extracellular region]
- (MAR04900): O2 [peroxisome] <=> O2 [cytoplasm]
- (MAR05640): leucine [cytoplasm] + Na+ [extracellular region] + serine [extracellular region] => leucine [extracellular region] + Na+ [cytoplasm] + serine [cytoplasm]. Genes: SLC7A5 or SLC7A6
- (MAR02700): heneicosanoylcarnitine [cytoplasm] + L-carnitine [mitochondrion] <=> heneicosanoylcarnitine [mitochondrion] + L-carnitine [cytoplasm]. Genes: SLC25A29 or SLC22A1 or SLC25A20 or SLC22A4 or SLC22A9
- (MAR09187): glucose-1,6-bisphosphate [extracellular region] <=> glucose-1,6-bisphosphate [cytoplasm]
- (MAR06179): HCO3- [extracellular region] + prostaglandin C2 [cytoplasm] + S-glutathionyl-2-4-dinitrobenzene [extracellular region] <=> HCO3- [cytoplasm] + prostaglandin C2 [extracellular region] + S-glutathionyl-2-4-dinitrobenzene [cytoplasm]. Genes: SLCO1B1
- (MAR12838): ATP [cytoplasm] + H2O [cytoplasm] + simvastatin dihydroxy acid form [cytoplasm] => ADP [cytoplasm] + H+ [cytoplasm] + Pi [cytoplasm] + simvastatin dihydroxy acid form [extracellular region]. Genes: ABCB1
- (MAR02272): stearidonic acid [lysosome] => stearidonic acid [endoplasmic reticulum]. Genes: SLC27A5
- (MAR09018): ADP [cytoplasm] => ADP [lysosome]
- (MAR10138): L-lactate [extracellular region] + prostaglandin E3 [cytoplasm] <=> L-lactate [cytoplasm] + prostaglandin E3 [extracellular region]
- (MAR02791): L-carnitine [endoplasmic reticulum] + tetradecanoylcarnitine [cytoplasm] <=> L-carnitine [cytoplasm] + tetradecanoylcarnitine [endoplasmic reticulum]. Genes: SLC22A5
- (MAR06244): 2 K+ [cytoplasm] + 2 Na+ [extracellular region] + serotonin [extracellular region] => 2 K+ [extracellular region] + 2 Na+ [cytoplasm] + serotonin [cytoplasm]. Genes: SLC6A4
- (MAR12877): 13,31-O-Didesmethyl-tacrolimus [endoplasmic reticulum] <=> 13,31-O-Didesmethyl-tacrolimus [cytoplasm]
- (MAR00065): adrenaline [cytoplasm] + ATP [cytoplasm] + H2O [cytoplasm] => ADP [cytoplasm] + adrenaline [extracellular region] + H+ [cytoplasm] + Pi [cytoplasm]. Genes: SLC18A1 or SLC18A2
- (MAR07680): cys-gly [extracellular region] + 2 H+ [extracellular region] => cys-gly [cytoplasm] + 2 H+ [cytoplasm]. Genes: SLC15A1 or SLC15A2
- (MAR11955): aminoacetone [extracellular region] <=> aminoacetone [cytoplasm]
- (MAR05771): methionine [cytoplasm] + Na+ [extracellular region] + valine [extracellular region] => methionine [extracellular region] + Na+ [cytoplasm] + valine [cytoplasm]. Genes: SLC7A6
- (MAR06103): GSH [extracellular region] + HCO3- [extracellular region] + leukotriene C4 [cytoplasm] <=> GSH [cytoplasm] + HCO3- [cytoplasm] + leukotriene C4 [extracellular region]. Genes: SLCO1B1
- (MAR08058): ebastine [endoplasmic reticulum] <=> ebastine [cytoplasm]
- (MAR05665): Na+ [extracellular region] + serine [cytoplasm] + tryptophan [extracellular region] => Na+ [cytoplasm] + serine [extracellular region] + tryptophan [cytoplasm]. Genes: SLC7A5 or SLC7A6
- (MAR05884): asparagine [extracellular region] + Na+ [extracellular region] + ornithine [cytoplasm] => asparagine [cytoplasm] + Na+ [cytoplasm] + ornithine [extracellular region]. Genes: SLC7A6
- (MAR06773): 16-hydroxyhexadecanoic acid [endoplasmic reticulum] <=> 16-hydroxyhexadecanoic acid [cytoplasm]
- (MAR10791): H+ [extracellular region] + Cystyl-Glutamyl-Tryptophan [extracellular region] <=> H+ [cytoplasm] + Cystyl-Glutamyl-Tryptophan [cytoplasm]. Genes: SLC15A1 or SLC15A2
- (MAR05931): arginine [extracellular region] + cysteine [cytoplasm] => arginine [cytoplasm] + cysteine [extracellular region]. Genes: SLC7A9 and SLC3A1 and SLC7A6
- (MAR01485): L-lactate [cytoplasm] => L-lactate [mitochondrion]. Genes: AQP9
- (MAR11575): 14,15-EET [extracellular region] => 14,15-EET [cytoplasm]
- (MAR10932): H+ [extracellular region] + Tryptophanyl-Glutamyl-Leucine [extracellular region] <=> H+ [cytoplasm] + Tryptophanyl-Glutamyl-Leucine [cytoplasm]. Genes: SLC15A1 or SLC15A2
- (MAR11654): 2-Oleoylglycerophosphocholine [extracellular region] => 2-Oleoylglycerophosphocholine [cytoplasm]
- (MAR00325): ATP [cytoplasm] + cis-cetoleic acid [cytoplasm] + H2O [cytoplasm] => ADP [cytoplasm] + cis-cetoleic acid [extracellular region] + H+ [cytoplasm] + Pi [cytoplasm]. Genes: ABCA1
- (MAR12940): cerivastatin-M22 [endoplasmic reticulum] <=> cerivastatin-M22 [cytoplasm]
- (MAR11664): 1-Octadeca-Trienoylglycerophosphocholine, Sn1-Lpc (18:3, Delta 9, 12, 15) [extracellular region] => 1-Octadeca-Trienoylglycerophosphocholine, Sn1-Lpc (18:3, Delta 9, 12, 15) [cytoplasm]
- (MAR01534): H+ [extracellular region] + NH4+ [cytoplasm] <=> H+ [cytoplasm] + NH4+ [extracellular region]. Genes: RHAG or RHBG
- (MAR06242): 2 Na+ [extracellular region] + noradrenaline [extracellular region] => 2 Na+ [cytoplasm] + noradrenaline [cytoplasm]. Genes: SLC6A2 or SLC6A3
- (MAR10021): HCO3- [extracellular region] + taurodeoxycholate [cytoplasm] <=> HCO3- [cytoplasm] + taurodeoxycholate [extracellular region]
- (MAR05121): cysteine [cytoplasm] => cysteine [mitochondrion]
- (MAR00344): ximenic acid [extracellular region] => ximenic acid [cytoplasm]. Genes: CD36 or FABP4 or FABP5 or FABP6 or FABP7 or FABP9 or FABP3 or FABP2 or FABP1 or FABP12 or SLC27A1 or SLC27A4 or SLC27A6 or SLC27A3
- (MAR05734): leucine [extracellular region] + Na+ [extracellular region] + threonine [cytoplasm] => leucine [cytoplasm] + Na+ [cytoplasm] + threonine [extracellular region]. Genes: SLC7A6
- (MAR06057): Na+ [extracellular region] + Pi [extracellular region] => Na+ [cytoplasm] + Pi [cytoplasm]. Genes: SLC17A1
- (MAR08234): sphingosine-1-phosphate [endoplasmic reticulum] <=> sphingosine-1-phosphate [cytoplasm]
- (MAR12122): GD3 [lysosome] => GD3 [cytoplasm]
- (MAR07856): dTDP [cytoplasm] <=> dTDP [nucleus]
- (MAR10763): H+ [extracellular region] + Argtyrval [extracellular region] <=> H+ [cytoplasm] + Argtyrval [cytoplasm]. Genes: SLC15A1 or SLC15A2
- (MAR11780): 2-hydroxyphenylacetate [extracellular region] + H+ [extracellular region] <=> 2-hydroxyphenylacetate [cytoplasm] + H+ [cytoplasm]. Genes: SLC16A1
- (MAR04980): thymine [extracellular region] <=> thymine [cytoplasm]. Genes: SLC29A2
- (MAR12513): atorvastatin-acid [extracellular region] <=> atorvastatin-acid [cytoplasm]
- (MAR02878): 12,15,18,21-tetracosatetraenoylcarnitine [endoplasmic reticulum] + L-carnitine [cytoplasm] <=> 12,15,18,21-tetracosatetraenoylcarnitine [cytoplasm] + L-carnitine [endoplasmic reticulum]. Genes: SLC22A5
- (MAR06446): 13-carboxy-gamma-tocotrienol [cytoplasm] => 13-carboxy-gamma-tocotrienol [mitochondrion]
- (MAR00612): CDP-diacylglycerol-LD-PI pool [lysosome] => CDP-diacylglycerol-LD-PI pool [endoplasmic reticulum]
- (MAR05838): arginine [cytoplasm] + glutamine [extracellular region] + Na+ [extracellular region] => arginine [extracellular region] + glutamine [cytoplasm] + Na+ [cytoplasm]. Genes: SLC7A6

Group: transport reactions (part 16 of 19)
